Organism: Prevotella bivia DSM 20514
Category: Metabolite Pathway / Metabolic
Propagated by homology from SMP0000992

Summary
The biosynthesis of threonine starts with L-aspartic acid being phosphorylated by an ATP driven Aspartate kinase resulting in an a release of an ADP and an L-aspartyl-4-phosphate. This compound interacts with a hydrogen ion through an NADPH driven aspartate semialdehyde dehydrogenase resulting in the release of a phosphate, an NADP and a L-aspartate-semialdehyde.The latter compound interacts with a hydrogen ion through a NADPH driven aspartate kinase / homoserine dehydrogenase resulting in the release of an NADP and a L-homoserine. L-homoserine is phosphorylated through an ATP driven homoserine kinase resulting in the release of an ADP, a hydrogen ion and a O-phosphohomoserine. The latter compound then interacts with a water molecule threonine synthase resulting in the release of a phosphate and an L-threonine.

Reactions among these elements
1. L-Aspartate-semialdehyde + Pyruvic acid <=> 2 Water + L-2,3-Dihydrodipicolinate; enzyme: 4-hydroxy-tetrahydrodipicolinate synthase
2. L-Aspartate-semialdehyde + Phosphate + NADP <= L-Aspartyl-4-phosphate + NADPH + Hydrogen Ion; enzyme: Aspartate-semialdehyde dehydrogenase
3. L-Aspartic acid + Adenosine triphosphate => Adenosine diphosphate + L-Aspartyl-4-phosphate; enzyme: Aspartate kinase

Proteins
Aspartokinase; Aspartate-semialdehyde dehydrogenase; 4-diphosphocytidyl-2-C-methyl-D-erythritol kinase; Uncharacterized protein; 4-hydroxy-tetrahydrodipicolinate synthase

Genes in the diagram
PrebiDRAFT_1818, asd, PrebiDRAFT_1949, ispE, PrebiDRAFT_0619, dapA

Compounds and other labels in the diagram
Adenosine diphosphate; Adenosine triphosphate; Aspartate; Hydrogen Ion; L-2,3-Dihydrodipicolinate; L-Aspartate-semialdehyde; L-Aspartic acid; L-Aspartyl-4-phosphate; L-Homoserine; L-Threonine; NADP; NADPH; O-Phosphohomoserine; Phosphate; Pyruvic acid; Water

Pathway: Secondary Metabolites: Threonine Biosynthesis from Aspartate (SMP0446667)